Pyruvate fermentation in Rodentibacter myodis

Class: Fermentation. Proteins placed by automatic annotation (unreviewed entries).

Sub-pathway: formate from pyruvate
Step 1 of 1: formate C-acetyltransferase (EC 2.3.1.54). Genes: BKL49_08570 (A0A1V3JM63)
  formate + acetyl-CoA = pyruvate + CoA [RHEA:11844]
